AGORA2 Roseburia inulinivorans ERR1022345: Tyrosine metabolism
Organism: Roseburia inulinivorans ERR1022345
3 reactions and 5 genes.

- NAD+ + Prephenate -> 3-(4-hydroxyphenyl)pyruvate + CO2 + NADH in the cytosol. prephenate dehydrogenase (EC 1.3.1.12), encoded by ERR1022345.contigs.RAST.CDS.2455. MetaNetX MNXR4402.
- 2-Oxoglutarate + L-tyrosine <-> 3-(4-hydroxyphenyl)pyruvate + L-glutamate in the cytosol. Tyrosine Transaminase (EC 2.6.1.1, 2.6.1.5, 2.6.1.57, 2.6.1.9), encoded by (ERR1022345.contigs.RAST.CDS.3626 or ERR1022345.contigs.RAST.CDS.813) or ERR1022345.contigs.RAST.CDS.3626 or (ERR1022345.contigs.RAST.CDS.350 and (ERR1022345.contigs.RAST.CDS.3627 or ERR1022345.contigs.RAST.CDS.350)). KEGG R00734; MetaNetX MNXR105000.
- NADP+ + Prephenate -> 3-(4-hydroxyphenyl)pyruvate + CO2 + NADPH in the cytosol. PrephenateNADP+ oxidoreductase(decarboxylating) (EC 1.3.1.13), encoded by ERR1022345.contigs.RAST.CDS.2455. MetaNetX MNXR4403.